Enzyme: Ptprz1
Organism: Rattus norvegicus (translated from human by orthology)
Modification: phosphorylation

Substrates and sites (the sources may list a subunit or partner of the modifying enzyme):
- Arhgap35: Tyr1105 [SIGNOR; PMID 16513268]